MapMan bin: Phytohormone action > abscisic acid > biosynthesis > zeaxanthin epoxidase (ABA1)
Species: Manihot esculenta
Database: MapMan bin assignment (MapMan store resource 540)
Identifier: 11.1.1.1
Parent bin: Phytohormone action > abscisic acid > biosynthesis

Genes assigned to this bin (2):
- LOC110625192 (zeaxanthin epoxidase, chloroplastic)
- LOC110630126 (zeaxanthin epoxidase, chloroplastic)
